L-tyrosine biosynthesis in Sporosarcina globispora

Class: Amino-acid biosynthesis. Proteins placed by automatic annotation (unreviewed entries).

Sub-pathway: (4-hydroxyphenyl)pyruvate from prephenate (NAD(+) route)
Step 1 of 1: prephenate dehydrogenase (EC 1.3.1.12). Genes: AF332_10690 (A0A0M0GLG2)
  prephenate + NAD(+) = 3-(4-hydroxyphenyl)pyruvate + CO2 + NADH [RHEA:13869]
